L-methionine biosynthesis via salvage pathway in Secundilactobacillus pentosiphilus

Class: Amino-acid biosynthesis. Proteins placed by automatic annotation (unreviewed entries).

Sub-pathway: S-methyl-5-thio-alpha-D-ribose 1-phosphate from S-methyl-5'-thioadenosine (hydrolase route)
Step 1 of 2: adenosylhomocysteine nucleosidase (EC 3.2.2.9). Genes: IWT140_01199 (A0A1Z5IP99)
  5'-deoxyadenosine + H2O = 5-deoxy-D-ribose + adenine [RHEA:29859]
